MapMan bin: RNA processing > organelle machinery > RNA modification > C-to-U RNA editing > PPR-type RNA editing factor activities > RNA editing factor (MEF37)
Species: Trifolium pratense
Database: MapMan bin assignment (PLAZA 5.0)
Identifier: 16.11.3.3.4.21
Parent bin: RNA processing > organelle machinery > RNA modification > C-to-U RNA editing > PPR-type RNA editing factor activities

Genes assigned to this bin (4):
- TPR.G12723
- TPR.G4102
- TPR.G34444
- TPR.G12443
